Protein modification > phosphorylation > TKL protein kinase superfamily > receptor-like protein kinase (RLCK-II)
Musa acuminata, MapMan bin assignment (PLAZA 5.0)

Identifier: 18.4.1.33
Parent bin: Protein modification > phosphorylation > TKL protein kinase superfamily

Genes assigned to this bin (2):
- Ma05_g32020
- Ma07_g23550
